Chorismate biosynthesis

Organism: Corchorus olitorius
Source: Plant Reactome R-COL-1119430; GO: chorismate biosynthetic process (GO:0009423)

Inferred computationally, by protein orthology, from the curated rice pathway; names of forms and residue numbers follow that pathway's proteins.

Part of: Amino acid biosynthesis

Steps in order:

Step 1: 2-dehydro-3-deoxyphosphoheptonate aldolase
Reaction: D-erythrose-4-phosphate + H2O + PEP -> 3-deoxy-D-arabino-heptulosonate-7-phosphate + Pi
Location: plastid stroma
Enzyme or catalyst: Homologues of phospho-2-dehydro-3-deoxyheptonate aldolase (LOC_OS03G27230.1), 3-deoxy-7-phosphoheptulonate synthase activity (EC 2.5.1.54)
Where:
  PEP = phosphonatoenolpyruvate
  3-deoxy-D-arabino-heptulosonate-7-phosphate = 7-phospho-2-dehydro-3-deoxy-D-arabino-heptonic acid
  Homologues of phospho-2-dehydro-3-deoxyheptonate aldolase (LOC_OS03G27230.1) = any of A0A1R3K2D8, A0A1R3J3W0, A0A1R3KM80
Next: step 2

Step 2: 3-dehydroquinate synthase
Reaction: 3-deoxy-D-arabino-heptulosonate-7-phosphate -> 3DHQ + Pi
Location: plastid stroma
Enzyme or catalyst: A0A1R3ILT4, 3-dehydroquinate synthase activity (EC 4.2.3.4)
Where:
  3DHQ = 3-dehydroquinate
Next: step 3

Step 3: 3-dehydroquinate dehydratase
Reaction: 3DHQ -> 3-dehydro-shikimate + H2O
Location: plastid stroma
Enzyme or catalyst: Homologues of bifunctional 3-dehydroquinate dehydratase/shikimate dehydrogenase,chloroplast precursor (LOC_OS01G27750.1), 3-dehydroquinate dehydratase activity (EC 4.2.1.10)
Where:
  3-dehydro-shikimate = 3-dehydroshikimic acid
  Homologues of bifunctional 3-dehydroquinate dehydratase/shikimate dehydrogenase,chloroplast precursor (LOC_OS01G27750.1) = any of A0A1R3I454, A0A1R3JU27
Next: step 4

Step 4: Shikimate 5-dehydrogenase
Reaction: 3-dehydro-shikimate + NADPH -> SKM + NADP+
Location: plastid stroma
Enzyme or catalyst: Homologues of bifunctional 3-dehydroquinate dehydratase/shikimate dehydrogenase,chloroplast precursor (LOC_OS01G27750.1), shikimate 3-dehydrogenase (NADP+) activity (EC 1.1.1.25)
Where:
  SKM = shikimic acid
Next: step 5

Step 5: shikimate-kinase
Reaction: SKM + ATP -> SKMP + ADP
Location: plastid stroma
Enzyme or catalyst: Shikimate kinase, shikimate kinase activity (EC 2.7.1.71)
Where:
  SKMP = 3-phosphoshikimic acid
  Shikimate kinase = any of A0A1R3K606, A0A1R3JX40, A0A1R3JEW8
Next: step 6

Step 6: 3-phosphoshikimate 1-carboxyvinyltransferase
Reaction: SKMP + PEP -> 5-enolpyruvyl-shikimate-3-phosphate + Pi
Location: plastid stroma
Enzyme or catalyst: A0A1R3K0M4, 3-phosphoshikimate 1-carboxyvinyltransferase activity (EC 2.5.1.19)
Where:
  5-enolpyruvyl-shikimate-3-phosphate = 5-O-(1-carboxyvinyl)-3-phosphoshikimic acid
Next: step 7

Step 7: Chorismate synthase
Reaction: 5-enolpyruvyl-shikimate-3-phosphate + Pi -> CRSM
Location: plastid stroma
Enzyme or catalyst: Homologues of chorismate synthase 2 (LOC_OS03G14990.1), chorismate synthase activity (EC 4.2.3.5)
Where:
  CRSM = chorismic acid
  Homologues of chorismate synthase 2 (LOC_OS03G14990.1) = any of A0A1R3IF80, A0A1R3IF91

Members (12): A0A1R3I454, A0A1R3IF80, A0A1R3IF91, A0A1R3ILT4, A0A1R3J3W0, A0A1R3JEW8, A0A1R3JU27, A0A1R3JX40, A0A1R3K0M4, A0A1R3K2D8, A0A1R3K606, A0A1R3KM80